MapMan bin: Cytoskeleton organisation > microtubular network > microtubule dynamics > cortical microtubule organisation
Species: Durio zibethinus
Database: MapMan bin assignment (PLAZA 5.0)
Identifier: 20.1.5.4
Parent bin: Cytoskeleton organisation > microtubular network > microtubule dynamics
Child terms with annotated genes: Cytoskeleton organisation > microtubular network > microtubule dynamics > cortical microtubule organisation > Exocyst complex recruiting factor (VETH) (4); Cytoskeleton organisation > microtubular network > microtubule dynamics > cortical microtubule organisation > regulatory protein (CORD) (9); Cytoskeleton organisation > microtubular network > microtubule dynamics > cortical microtubule organisation > regulatory protein (IPGA) (2)

Cytoskeleton organisation > microtubular network > microtubule dynamics > cortical microtubule organisation > Exocyst complex recruiting factor (VETH) (4):
- Duzib093G0185
- Duzib187G1539
- Duzib147G0904
- Duzib116G0257

Cytoskeleton organisation > microtubular network > microtubule dynamics > cortical microtubule organisation > regulatory protein (CORD) (9):
- Duzib132G0123
- Duzib150G1244
- Duzib151G0684
- Duzib168G0694
- Duzib192G0787
- Duzib212G0594
- Duzib235G0922
- Duzib268G0812
- Duzib268G1676

Cytoskeleton organisation > microtubular network > microtubule dynamics > cortical microtubule organisation > regulatory protein (IPGA) (2):
Duzib160G0685, Duzib235G1311
